# Protein biosynthesis > mRNA quality control > NGD No-Go Decay > DOM34-HBS1 aberrant mRNA detection complex > GTPase component HBS1/SPL33/SKI7

Organism: Lupinus albus
Source: MapMan bin assignment (PLAZA 5.0)

Genes assigned to this bin (1):
- Lalb_Chr12g0204821

Identifier: 17.3.3.1.2
Parent bin: Protein biosynthesis > mRNA quality control > NGD No-Go Decay > DOM34-HBS1 aberrant mRNA detection complex
